Organism: Alternaria atra. Proteins placed by automatic annotation (unreviewed entries).

Sub-pathway: S-adenosyl-L-methionine from L-methionine
Step 1 of 1: methionine adenosyltransferase (EC 2.5.1.6). Genes: ALTATR162_LOCUS5317 (A0A8J2I1Y5)
  L-methionine + ATP + H2O = S-adenosyl-L-methionine + phosphate + diphosphate [RHEA:21080]

Not placed at a step:
Other members. Genes: ALTATR162_LOCUS5949 (A0A8J2I254)

Pathway: S-adenosyl-L-methionine biosynthesis (amino-acid biosynthesis) in Alternaria atra.
